Organism: Solilutibacter tolerans. Proteins placed by automatic annotation (unreviewed entries).

Member: dTDP-4-dehydrorhamnose reductase (EC 1.1.1.133). Genes: SAMN05421546_0155 (A0A1N6N8J9)
  dTDP-beta-L-rhamnose + NADP(+) = dTDP-4-dehydro-beta-L-rhamnose + NADPH + H(+) [RHEA:21796]

Pathway: LPS O-antigen biosynthesis (bacterial outer membrane biogenesis) in Solilutibacter tolerans.
